Pathway: Butanoate metabolism - Kocuria marina subsp. indica
KEGG pathway kii00650
Organism: Kocuria marina subsp. indica (Prokaryotes > Bacteria > Actinomycetota > Kocuria)
Projected from a reference pathway through KEGG orthologs, so not all of it need apply to this organism.
Class: Metabolism > Carbohydrate metabolism

GABA (gamma-Aminobutyrate) shunt (module M00027, partly present):
Step 1: L-Glutamate => 4-Aminobutanoate. Reaction R00261. No gene is listed for this step.
Step 2: 4-Aminobutanoate <=> Succinate semialdehyde. 4-Aminobutanoate + 2-Oxoglutarate <=> Succinate semialdehyde + L-Glutamate (R01648, EC 2.6.1.19). Catalysed by 4-aminobutyrate aminotransferase / (S)-3-amino-2-methylpropionate transaminase / 5-aminovalerate transaminase: gabT (KocCE7_10475).
Step 3: Succinate semialdehyde => Succinate. Succinate semialdehyde + NAD+ + H2O <=> Succinate + NADH + H+ (R00713, EC 1.2.1.16). Catalysed by succinate-semialdehyde dehydrogenase / glutarate-semialdehyde dehydrogenase: KocCE7_10460, KocCE7_10470, KocCE7_10665. Alternatively: Succinate semialdehyde + NADP+ + H2O <=> Succinate + NADPH + H+ (R00714, EC 1.2.1.16, 1.2.1.79). Catalysed by succinate-semialdehyde dehydrogenase / glutarate-semialdehyde dehydrogenase: KocCE7_10460, KocCE7_10470, KocCE7_10665.

Further reactions:
- Acetyl-CoA <=> Acetoacetyl-CoA. 2 Acetyl-CoA <=> CoA + Acetoacetyl-CoA (R00238, EC 2.3.1.9). Catalysed by acetyl-CoA C-acetyltransferase: KocCE7_09040, KocCE7_01050.
- Acetoacetate <=> (R)-3-Hydroxybutanoate. (R)-3-Hydroxybutanoate + NAD+ <=> Acetoacetate + NADH + H+ (R01361, EC 1.1.1.30). Catalysed by 3-hydroxybutyrate dehydrogenase: KocCE7_01030.
- Acetoacetate <=> Acetoacetyl-CoA. Succinyl-CoA + Acetoacetate <=> Succinate + Acetoacetyl-CoA (R00410, EC 2.8.3.5). Catalysed by 3-oxoacid CoA-transferase subunit B: KocCE7_01045.
- Succinate <=> Fumarate. Quinone + Succinate <=> Hydroquinone + Fumarate (R02164, EC 1.3.5.1). Catalysed by succinate dehydrogenase flavoprotein subunit: KocCE7_09600, sdhA (KocCE7_03750); succinate dehydrogenase iron-sulfur subunit: KocCE7_01155, KocCE7_09605, KocCE7_03745; succinate dehydrogenase cytochrome b subunit: sdhC (KocCE7_09590), KocCE7_01160, KocCE7_03755; succinate dehydrogenase membrane anchor subunit: KocCE7_09595.
- Pyruvate => (S)-2-Acetolactate. (S)-2-Acetolactate + CO2 <=> 2 Pyruvate (R00226, EC 2.2.1.6). Catalysed by acetolactate synthase I/II/III large subunit: KocCE7_05095, KocCE7_00105; acetolactate synthase I/III small subunit: ilvN (KocCE7_05100).
- Crotonoyl-CoA <=> (S)-3-Hydroxybutanoyl-CoA. (S)-3-Hydroxybutanoyl-CoA <=> Crotonoyl-CoA + H2O (R03026, EC 4.2.1.150, 4.2.1.17). Catalysed by enoyl-CoA hydratase: KocCE7_00710; short-chain-enoyl-CoA hydratase: KocCE7_02580, KocCE7_01010.
- (S)-3-Hydroxybutanoyl-CoA <=> Acetoacetyl-CoA. (S)-3-Hydroxybutanoyl-CoA + NADP+ <=> Acetoacetyl-CoA + NADPH + H+ (R01976, EC 1.1.1.157). Catalysed by 3-hydroxybutyryl-CoA dehydrogenase: KocCE7_02575, KocCE7_10530.
- Maleic acid <=> Fumarate (R01087, EC 5.2.1.1). Catalysed by maleate isomerase: KocCE7_07325.

Compounds on the reference map, across all species:
Pyruvate; Acetyl-CoA; L-Glutamate; 2-Oxoglutarate; Succinate; Succinyl-CoA; Fumarate; Methanol; Butanoyl-CoA; Acetoacetate; Acetone; Succinate semialdehyde; Butanoic acid; Acetoacetyl-CoA; 4-Aminobutanoate; (S)-3-Hydroxy-3-methylglutaryl-CoA; (R)-Malate; Diacetyl; (R)-Acetoin; Crotonoyl-CoA; 4-Hydroxybutanoic acid; (R)-3-Hydroxybutanoate; (S)-3-Hydroxybutanoyl-CoA; Maleic acid; Butanal; (S)-Acetoin; Propan-2-ol; Vinylacetyl-CoA; Glutaconyl-1-CoA; Butanoylphosphate; 2-Hydroxyglutarate; (R,R)-Butane-2,3-diol; (S,S)-Butane-2,3-diol; 2-Hydroxyglutaryl-CoA; (R)-3-Hydroxybutanoyl-CoA; (R)-3-((R)-3-Hydroxybutanoyloxy)butanoate; (S)-2-Acetolactate; 1-Butanol; Poly-beta-hydroxybutyrate; 3-Butynoate; 3-Butyn-1-al; 3-Butyn-1-ol; 4-Hydroxybutyryl-CoA; Methyl acetate; meso-2,3-Butanediol; Propane; Butane

Related pathways:
- Glycolysis / Gluconeogenesis; Citrate cycle (TCA cycle); Alanine, aspartate and glutamate metabolism; Arginine and proline metabolism; Pyruvate metabolism; Vitamin B6 metabolism
